# Nucleotide excision repair - Spiroplasma floricola
KEGG pathway sfz03420
Organism: Spiroplasma floricola (Prokaryotes > Bacteria > Mycoplasmatota > Spiroplasma)
Genes are placed on KEGG's reference pathway by orthology. The organism may not use every step.
Class: Genetic Information Processing > Replication and repair

[Genes]
- uvrA (SFLOR_v1c00650): excinuclease ABC subunit A [K03701]
- uvrB (SFLOR_v1c00640): excinuclease ABC subunit B [K03702]
- uvrC (SFLOR_v1c02780): excinuclease ABC subunit C [K03703]
- pcrA (SFLOR_v1c00960): ATP-dependent DNA helicase [K03657; EC 5.6.2.4]
- polA (SFLOR_v1c09220): DNA polymerase I [K02335; EC 2.7.7.7]
- ligA (SFLOR_v1c01120): NAD-dependent DNA ligase [K01972; EC 6.5.1.2]
